Pathway: Propanoate metabolism - Bacillus paramobilis
KEGG pathway bpam00640
Organism: Bacillus paramobilis (Prokaryotes > Bacteria > Bacilli > Bacillus)
The steps and any description are KEGG's general ones. This genome's genes are matched to them by orthology.
Only part of this genome's gene assignments is listed here.
Class: Metabolism > Carbohydrate metabolism

## Reactions
* Propanoyl-CoA <=> Propenoyl-CoA. Electron-transferring flavoprotein + Propanoyl-CoA <=> Reduced electron-transferring flavoprotein + Propenoyl-CoA (R04432, EC 1.3.8.1). Catalysed by butyryl-CoA dehydrogenase: acdA (AABL52_00825).
* Oxaloacetate + Propanoyl-CoA <=> 2-Methylcitrate. 2-Methylcitrate + CoA <=> Propanoyl-CoA + Oxaloacetate + H2O (R00931, EC 2.3.3.5). Catalysed by 2-methylcitrate synthase: citZ (AABL52_04565).
* (2S,3R)-3-Hydroxybutane-1,2,3-tricarboxylate <=> Succinate. (2S,3R)-3-Hydroxybutane-1,2,3-tricarboxylate <=> Pyruvate + Succinate (R00409, EC 4.1.3.30). Catalysed by isocitrate/methylisocitrate lyase: aceA (AABL52_21190); methylisocitrate lyase: prpB (AABL52_15640).
* Propanoyl phosphate <=> Propanoyl-CoA. Propanoyl-CoA + Orthophosphate <=> Propanoyl phosphate + CoA (R00921, EC 2.3.1.8). Catalysed by phosphate acetyltransferase: pta (AABL52_00600).
* 2-Oxobutanoate <=> Propanoyl-CoA. 2-Oxobutanoate + CoA <=> Propanoyl-CoA + Formate (R06987, EC 2.3.1.54). Catalysed by formate C-acetyltransferase: pflB (AABL52_24555).
* Thiamin diphosphate + 2-Oxobutanoate => 2-(alpha-Hydroxypropyl)thiamine diphosphate. 2-Oxobutanoate + Thiamin diphosphate <=> 2-(alpha-Hydroxypropyl)thiamine diphosphate + CO2 (R10996, EC 1.2.4.4). Catalysed by 2-oxoisovalerate dehydrogenase E1 component subunit alpha: bfmBAA (AABL52_06640); 2-oxoisovalerate dehydrogenase E1 component subunit beta: bfmBAB (AABL52_06645).
* 2-(alpha-Hydroxypropyl)thiamine diphosphate + Enzyme N6-(lipoyl)lysine <=> Enzyme N6-(S-propyldihydrolipoyl)lysine + Thiamin diphosphate (R10997, EC 1.2.4.4). Catalysed by 2-oxoisovalerate dehydrogenase E1 component subunit alpha: bfmBAA; 2-oxoisovalerate dehydrogenase E1 component subunit beta: bfmBAB.
* Enzyme N6-(dihydrolipoyl)lysine => Enzyme N6-(lipoyl)lysine. Enzyme N6-(dihydrolipoyl)lysine + NAD+ <=> Enzyme N6-(lipoyl)lysine + NADH + H+ (R07618, EC 1.8.1.4). Catalysed by dihydrolipoyl dehydrogenase: lpdA (AABL52_06635), lpdA (AABL52_07635), lpdA (AABL52_13545).
* Propanoate <=> Propanoyl phosphate. ATP + Propanoate <=> ADP + Propanoyl phosphate (R01353, EC 2.7.2.1). Catalysed by acetate kinase: ackA (AABL52_04315).
* beta-Alanine <=> 3-Oxopropanoate. beta-Alanine + 2-Oxoglutarate <=> 3-Oxopropanoate + L-Glutamate (R00908, EC 2.6.1.19). Catalysed by 4-aminobutyrate aminotransferase / (S)-3-amino-2-methylpropionate transaminase / 5-aminovalerate transaminase: gabT (AABL52_22480), gabT (AABL52_25195).
* Acetyl-CoA => Malonyl-CoA. ATP + Acetyl-CoA + HCO3- <=> ADP + Orthophosphate + Malonyl-CoA (R00742, EC 6.4.1.2). Catalysed by acetyl-CoA carboxylase carboxyl transferase subunit beta: accD (AABL52_04530); acetyl-CoA carboxylase biotin carboxyl carrier protein: accB (AABL52_06525).
* Succinate <=> Succinyl-CoA. ATP + Succinate + CoA <=> ADP + Orthophosphate + Succinyl-CoA (R00405, EC 6.2.1.5). Catalysed by succinyl-CoA synthetase alpha subunit: sucD (AABL52_08325); succinyl-CoA synthetase beta subunit: sucC (AABL52_08320).
* (S)-Lactaldehyde <=> Methylglyoxal. (S)-Lactaldehyde + NADP+ <=> Methylglyoxal + NADPH + H+ (R02260, EC 1.1.1.283). Catalysed by methylglyoxal/glyoxal reductase: AABL52_06955.

## Modules complete in this genome
* Methylcitrate cycle (M00982)
